Glycolysis in Neptunicella marina

Class: Carbohydrate degradation. Proteins placed by automatic annotation (unreviewed entries).

Sub-pathway: D-glyceraldehyde 3-phosphate and glycerone phosphate from D-glucose
Step 2 of 4: glucose-6-phosphate isomerase (EC 5.3.1.9). Genes: pgi (H8B19_18170, A0A8J6IXN9)
  alpha-D-glucose 6-phosphate = beta-D-fructose 6-phosphate [RHEA:11816]
Step 3 of 4: 6-phosphofructokinase (EC 2.7.1.11). Genes: H8B19_01785 (A0A8J6IKX4), pfkA (H8B19_01070, A0A8J6M097)
  beta-D-fructose 6-phosphate + ATP = beta-D-fructose 1,6-bisphosphate + ADP + H(+) [RHEA:16109]
Step 4 of 4: fructose-bisphosphate aldolase (EC 4.1.2.13). Genes: fbaA (H8B19_16960, A0A8J6M3Z8)
  beta-D-fructose 1,6-bisphosphate = D-glyceraldehyde 3-phosphate + dihydroxyacetone phosphate [RHEA:14729]

Sub-pathway: D-glyceraldehyde 3-phosphate from glycerone phosphate
Step 1 of 1: triose-phosphate isomerase (EC 5.3.1.1). Genes: tpiA (H8B19_01370, A0A8J6IRE7)
  D-glyceraldehyde 3-phosphate = dihydroxyacetone phosphate [RHEA:18585]

Sub-pathway: pyruvate from D-glyceraldehyde 3-phosphate
Step 2 of 5: phosphoglycerate kinase (EC 2.7.2.3). Genes: pgk (H8B19_17490, A0A8J6M454)
  (2R)-3-phosphoglycerate + ATP = (2R)-3-phospho-glyceroyl phosphate + ADP [RHEA:14801]
Step 3 of 5: phosphoglycerate mutase (2,3-diphosphoglycerate-dependent) (EC 5.4.2.11); phosphoglycerate mutase (2,3-diphosphoglycerate-independent) (EC 5.4.2.12). Genes: gpmI (H8B19_14170, A0A8J6IVL2)
  (2R)-2-phosphoglycerate = (2R)-3-phosphoglycerate [RHEA:15901]
Step 4 of 5: phosphopyruvate hydratase (EC 4.2.1.11). Genes: eno (H8B19_09950, A0A8J6IV45)
  (2R)-2-phosphoglycerate = phosphoenolpyruvate + H2O [RHEA:10164]
Step 5 of 5: pyruvate kinase (EC 2.7.1.40). Genes: pyk (H8B19_01755, A0A8J6IQ53)
  pyruvate + ATP = phosphoenolpyruvate + ADP + H(+) [RHEA:18157]
